A KEGG organism pathway
Organism: Ancylobacter novellus (Prokaryotes > Bacteria > Alphaproteobacteria > Ancylobacter)
Derived from the reference map by orthology, which does not show that the pathway is active here.

## Reaction sequence 1
(1) Pyruvate + Thiamin diphosphate => 2-(alpha-Hydroxyethyl)thiamine diphosphate. Pyruvate + Thiamin diphosphate <=> 2-(alpha-Hydroxyethyl)thiamine diphosphate + CO2 (R00014, EC 1.2.4.1). Catalysed by pyruvate dehydrogenase E1 component subunit alpha: Snov_1795; pyruvate dehydrogenase E1 component subunit beta: Snov_1793; pyruvate dehydrogenase E1 component: Snov_3205.
(2) 2-(alpha-Hydroxyethyl)thiamine diphosphate + Enzyme N6-(lipoyl)lysine <=> [Dihydrolipoyllysine-residue acetyltransferase] S-acetyldihydrolipoyllysine + Thiamin diphosphate (R03270, EC 1.2.4.1). Catalysed by pyruvate dehydrogenase E1 component subunit alpha: Snov_1795; pyruvate dehydrogenase E1 component subunit beta: Snov_1793; pyruvate dehydrogenase E1 component: Snov_3205.
(3) [Dihydrolipoyllysine-residue acetyltransferase] S-acetyldihydrolipoyllysine <=> Acetyl-CoA + Enzyme N6-(dihydrolipoyl)lysine. Acetyl-CoA + Enzyme N6-(dihydrolipoyl)lysine <=> CoA + [Dihydrolipoyllysine-residue acetyltransferase] S-acetyldihydrolipoyllysine (R02569, EC 2.3.1.12). Catalysed by pyruvate dehydrogenase E2 component (dihydrolipoyllysine-residue acetyltransferase): Snov_1792.
- Alternative to steps 1-3: Pyruvate => Acetyl-CoA. Pyruvate + CoA + NAD+ <=> Acetyl-CoA + CO2 + NADH + H+ (R00209, EC 1.2.1.104). Catalysed by pyruvate dehydrogenase E1 component subunit alpha: Snov_1795; pyruvate dehydrogenase E1 component subunit beta: Snov_1793; pyruvate dehydrogenase E1 component: Snov_3205; dihydrolipoyl dehydrogenase: Snov_1791, Snov_3303; pyruvate dehydrogenase E2 component (dihydrolipoyllysine-residue acetyltransferase): Snov_1792.
(4) Enzyme N6-(dihydrolipoyl)lysine <=> Enzyme N6-(lipoyl)lysine. Enzyme N6-(dihydrolipoyl)lysine + NAD+ <=> Enzyme N6-(lipoyl)lysine + NADH + H+ (R07618, EC 1.8.1.4). Catalysed by dihydrolipoyl dehydrogenase: Snov_1791, Snov_3303.

## Reaction sequence 2
(1) Acetyl-CoA <=> Acetyl phosphate. Acetyl-CoA + Orthophosphate <=> CoA + Acetyl phosphate (R00230, EC 2.3.1.8). Catalysed by phosphate acetyltransferase: Snov_4211.
(2) Acetyl phosphate <=> Acetate. ATP + Acetate <=> ADP + Acetyl phosphate (R00315, EC 2.7.2.1). Catalysed by acetate kinase: Snov_2209.

## Reaction sequence 3
(1) Phosphoenolpyruvate + CO2 => Oxaloacetate. Orthophosphate + Oxaloacetate <=> H2O + Phosphoenolpyruvate + CO2 (R00345, EC 4.1.1.31). Catalysed by phosphoenolpyruvate carboxylase: Snov_2431.
(2) Oxaloacetate <=> (S)-Malate. (S)-Malate + NAD+ <=> Oxaloacetate + NADH + H+ (R00342, EC 1.1.1.37). Catalysed by malate dehydrogenase: Snov_3299.

## Reaction sequence 4
(1) (S)-Malate <=> Pyruvate + CO2. (S)-Malate + NADP+ <=> Pyruvate + CO2 + NADPH + H+ (R00216, EC 1.1.1.40). Catalysed by malate dehydrogenase (oxaloacetate-decarboxylating)(NADP+): Snov_1122.
(2) Pyruvate <=> Phosphoenolpyruvate. ATP + Pyruvate + Orthophosphate <=> AMP + Phosphoenolpyruvate + Diphosphate (R00206, EC 2.7.9.1). Catalysed by pyruvate, orthophosphate dikinase: Snov_4007.

## Further reactions
- Phosphoenolpyruvate => Pyruvate. ATP + Pyruvate <=> ADP + Phosphoenolpyruvate (R00200, EC 2.7.1.40). Catalysed by pyruvate kinase: Snov_2767, Snov_3164.
- Acetyl phosphate => Acetate. Acetyl phosphate + H2O <=> Acetate + Orthophosphate (R00317, EC 3.6.1.7). Catalysed by acylphosphatase: Snov_1480.
- Acetate <=> Acetyl adenylate. ATP + Acetate <=> Diphosphate + Acetyl adenylate (R00316, EC 6.2.1.1). Catalysed by acetyl-CoA synthetase: Snov_2812.
- Acetyl adenylate <=> Acetyl-CoA. Acetyl adenylate + CoA <=> AMP + Acetyl-CoA (R00236, EC 6.2.1.1). Catalysed by acetyl-CoA synthetase: Snov_2812.
- Acetyl-CoA => Acetoacetyl-CoA. 2 Acetyl-CoA <=> CoA + Acetoacetyl-CoA (R00238, EC 2.3.1.9). Catalysed by acetyl-CoA C-acetyltransferase: Snov_0482, Snov_2737.
- Acetyl-CoA => (S)-Malate. (S)-Malate + CoA <=> Acetyl-CoA + H2O + Glyoxylate (R00472, EC 2.3.3.9). Catalysed by malate synthase: Snov_0814.
- Pyruvate => Oxaloacetate. ATP + Pyruvate + HCO3- <=> ADP + Orthophosphate + Oxaloacetate (R00344, EC 6.4.1.1). Catalysed by pyruvate carboxylase: Snov_3163.
- Acetate <=> Acetyl-CoA. Succinyl-CoA + Acetate <=> Acetyl-CoA + Succinate (R10343, EC 2.8.3.18). Catalysed by succinyl-CoA:acetate CoA-transferase: Snov_1616.
- Acetyl-CoA => Malonyl-CoA. ATP + Acetyl-CoA + HCO3- <=> ADP + Orthophosphate + Malonyl-CoA (R00742, EC 6.4.1.2). Catalysed by acetyl-CoA carboxylase, biotin carboxylase subunit: Snov_1324, Snov_1574; acetyl-CoA carboxylase carboxyl transferase subunit alpha: Snov_2793; acetyl-CoA carboxylase carboxyl transferase subunit beta: Snov_3923.
- Acetyl-CoA => alpha-Isopropylmalate. alpha-Isopropylmalate + CoA <=> Acetyl-CoA + 3-Methyl-2-oxobutanoic acid + H2O (R01213, EC 2.3.3.13). Catalysed by 2-isopropylmalate synthase: Snov_2286.
- (R)-Lactate => Pyruvate. (R)-Lactate + 2 Ferricytochrome c <=> Pyruvate + 2 Ferrocytochrome c + 2 H+ (R00197, EC 1.1.2.4). Catalysed by D-lactate dehydrogenase (cytochrome): Snov_3120.
- Oxaloacetate <=> Phosphoenolpyruvate. ATP + Oxaloacetate <=> ADP + Phosphoenolpyruvate + CO2 (R00341, EC 4.1.1.49). Catalysed by phosphoenolpyruvate carboxykinase (ATP): Snov_4381.
- Phosphoenolpyruvate => Pyruvate. Nucleoside triphosphate + Pyruvate <=> NDP + Phosphoenolpyruvate (R02320, EC 2.7.1.40). Catalysed by pyruvate kinase: Snov_2767, Snov_3164.
- (S)-Malate <=> Fumarate. (S)-Malate <=> Fumarate + H2O (R01082, EC 4.2.1.2). Catalysed by fumarate hydratase, class II: Snov_3100.
- (S)-Lactate <=> (R)-Lactate (R01450, EC 5.1.2.1). Catalysed by lactate racemase: Snov_3500.
- Acetaldehyde <=> Acetate. Acetaldehyde + NAD+ + H2O <=> Acetate + NADH + H+ (R00710, EC 1.2.1.3). Catalysed by aldehyde dehydrogenase (NAD+): Snov_2051, Snov_4280; alcohol / (R,R)-butanediol / aldehyde dehydrogenase: Snov_0356.
- Acetaldehyde <=> Acetate. Acetaldehyde + NADP+ + H2O <=> Acetate + NADPH + H+ (R00711, EC 1.2.1.-). Catalysed by aldehyde dehydrogenase: Snov_2415.
- Ethanol <=> Acetaldehyde. Ethanol + NAD+ <=> Acetaldehyde + NADH + H+ (R00754, EC 1.1.1.1). Catalysed by S-(hydroxymethyl)glutathione dehydrogenase / alcohol dehydrogenase: Snov_2400; alcohol dehydrogenase, propanol-preferring: Snov_3186; alcohol / (R,R)-butanediol / aldehyde dehydrogenase: Snov_0356.
- (R)-S-Lactoylglutathione => (R)-Lactate. (R)-S-Lactoylglutathione + H2O <=> Glutathione + (R)-Lactate (R01736, EC 3.1.2.6). Catalysed by hydroxyacylglutathione hydrolase: Snov_2302, Snov_2732.
- (R)-Lactaldehyde <=> Methylglyoxal. (R)-Lactaldehyde + NAD+ <=> Methylglyoxal + NADH + H+ (R02527, EC 1.1.1.79). Catalysed by glyoxylate/hydroxypyruvate reductase: Snov_4156.
- (R)-S-Lactoylglutathione <=> Methylglyoxal. (R)-S-Lactoylglutathione <=> Glutathione + Methylglyoxal (R02530, EC 4.4.1.5). Catalysed by lactoylglutathione lyase: Snov_1608, Snov_2748.
- Ethanol <=> Acetaldehyde. Ethanol + 2 Ferricytochrome cL <=> Acetaldehyde + 2 Ferrocytochrome cL + 2 H+ (R09127, EC 1.1.2.7). Catalysed by methanol dehydrogenase (cytochrome c) subunit 1: Snov_4188; methanol dehydrogenase (cytochrome c) subunit 2: Snov_4191.

## Other genes on the map
- Snov_0680: L-lactate dehydrogenase (cytochrome) [K29125; EC 1.1.5.15]
- Snov_1916: FMN-dependent alpha-hydroxy acid dehydrogenase [K29125; EC 1.1.5.15]
- Snov_3378: L-lactate dehydrogenase (cytochrome) [K29125; EC 1.1.5.15]

Name of this pathway: Pyruvate metabolism - Ancylobacter novellus
KEGG pathway sno00620
Class: Metabolism > Carbohydrate metabolism

## Modules complete in this genome
- Phosphate acetyltransferase-acetate kinase pathway, acetyl-CoA => acetate (M00579)
- CAM (Crassulacean acid metabolism), dark (M00168)
- Pyruvate oxidation, pyruvate => acetyl-CoA (M00307)
- CAM (Crassulacean acid metabolism), light (M00169)
